Organism: Setaria italica
Source: MapMan bin assignment (PLAZA 5.0)

Genes assigned to this bin (4):
Seita.9G037400, Seita.5G146900, Seita.9G436200, Seita.2G441900

MapMan bin: Cytoskeleton organisation > microfilament network > actin polymerisation > SCAR/WAVE ARP2/3-activating complex > component SCAR
Identifier: 20.2.2.2.4
Parent bin: Cytoskeleton organisation > microfilament network > actin polymerisation > SCAR/WAVE ARP2/3-activating complex
